D-alanine biosynthesis in Acinetobacter pittii PHEA-2

Class: Amino-acid biosynthesis. Proteins placed by automatic annotation (unreviewed entries).

Sub-pathway: D-alanine from L-alanine
Step 1 of 1: alanine racemase (EC 5.1.1.1). Genes: alr (BDGL_001663, F0KHV4), dadX (BDGL_003023, F0KJB4)
  L-alanine = D-alanine [RHEA:20249]
